Organism: Plectonema cf. radiosum LEGE 06105. Proteins placed by automatic annotation (unreviewed entries).

Member: cellulose synthase (UDP-forming) (EC 2.4.1.12). Genes: bcsA (IQ247_14485, A0A8J7F4A6), bcsA (IQ247_27500, A0A8J7F7R8)
  [(1->4)-beta-D-glucosyl](n) + UDP-alpha-D-glucose = [(1->4)-beta-D-glucosyl](n+1) + UDP + H(+) [RHEA:19929]

Pathway: bacterial cellulose biosynthesis (glycan metabolism) in Plectonema cf. radiosum LEGE 06105.
